Membrane Lipid Metabolism in Jejuia pallidilutea JCM 19301
Subsystem of EMBL GEMs Jejuia pallidilutea JCM 19301, a genome-scale metabolic model of Jejuia pallidilutea JCM 19301. It holds 36 reactions and 12 genes.
The model file names no subsystems; reactions are grouped by the subsystem or pathway that their identifiers have in BiGG, VMH, KEGG or MetaCyc, so a group may be only a fragment of its pathway.

reaction | equation | compartment | EC | gene rule | PMID
Acetyl-CoA C-acyltransferase (tetradecanoyl-CoA) (r) | Acetyl-CoA + Tetradecanoyl-CoA (n-C14:0CoA) <-> 3-Oxohexadecanoyl-CoA + CoA | cytosol | 2.3.1.9 | - | -
3-hydroxyacyl-CoA dehydrogenase (3-oxohexadecanoyl-CoA) | 3-Oxohexadecanoyl-CoA + H+ + NADH <-> (S)-3-Hydroxyhexadecanoyl-CoA + NAD+ | cytosol | 1.1.1.35 | WP_042242601.1 or WP_042246120.1 | -
3-hydroxyacyl-CoA dehydratase (3-hydroxyhexadecanoyl-CoA) | (S)-3-Hydroxyhexadecanoyl-CoA <-> H2O + Trans-Hexadec-2-enoyl-CoA | cytosol | 4.2.1.74 | WP_042240559.1 or WP_042244728.1 | -
Acyl-CoA dehydrogenase (hexadecanoyl-CoA) | FAD + Palmitoyl-CoA (n-C16:0CoA) <-> FADH2 + Trans-Hexadec-2-enoyl-CoA | cytosol | 1.3.99.3 | WP_042246658.1 | -
3-cis-2-trans-enoyl-CoA isomerase | Hexadecenoyl-CoA (n-C16:1CoA) <-> Trans-Hexadec-2-enoyl-CoA | cytosol | 5.3.3.8 | WP_042240559.1 or WP_042244728.1 | -
Acetyl-CoA carboxylase | Acetyl-CoA + ATP + Bicarbonate -> ADP + H+ + Malonyl-CoA + Phosphate | cytosol | 6.4.1.2 | - | -
Malonyl-CoA-ACP transacylase | Acyl carrier protein + Malonyl-CoA <-> CoA + Malonyl-[acyl-carrier protein] | cytosol | 2.3.1.86 | WP_042241634.1 | -
Beta-ketoacyl-ACP synthase | Acetyl-ACP + H+ + Malonyl-[acyl-carrier protein] -> Acyl carrier protein + Acetoacetyl-ACP + CO2 | cytosol | 2.3.1.86 | WP_042240384.1 or WP_042240519.1 or (WP_042240384.1 and WP_042240519.1) | -
Acetyl-CoA ACP transacylase | Acyl carrier protein + Acetyl-CoA <-> Acetyl-ACP + CoA | cytosol | 2.3.1.86 | WP_042240384.1 or WP_042240519.1 | -
Beta-ketoacyl-ACP synthase (2) | Acetyl-CoA + H+ + Malonyl-[acyl-carrier protein] -> Acetoacetyl-ACP + CO2 + CoA | cytosol | 2.3.1.180 | WP_042240384.1 or WP_042240519.1 or (WP_042240384.1 and WP_042240519.1) | -
3-hydroxy-myristoyl-ACP synthesis | Dodecanoyl-ACP (n-C12:0ACP) + 2 H+ + Malonyl-[acyl-carrier protein] + NADPH -> (R)-3-Hydroxytetradecanoyl-[acyl-carrier protein] + Acyl carrier protein + CO2 + NADP+ | cytosol | - | (WP_042240519.1 and WP_042243492.1) or (WP_042240384.1 and WP_042240519.1 and WP_042242900.1) or (WP_042240384.1 and WP_042240519.1 and WP_042243492.1) or (WP_042240384.1 and WP_042240519.1 and WP_042244758.1) | -
Malonyl-ACP decarboxylase | H+ + Malonyl-[acyl-carrier protein] -> Acetyl-ACP + CO2 | cytosol | 4.1.1.87 | WP_042240384.1 or WP_042240519.1 | -
Acyl-CoA dehydrogenase (butanoyl-CoA) | Butanoyl-CoA + FAD <-> Crotonoyl-CoA + FADH2 | cytosol | 1.3.99.3 | WP_042245581.1 or WP_042246658.1 | -
3-hydroxyacyl-CoA dehydratase (3-hydroxybutanoyl-CoA) | (S)-3-Hydroxybutanoyl-CoA <-> Crotonoyl-CoA + H2O | cytosol | 4.2.1.55 | WP_042240559.1 or WP_042244728.1 | -
Acyl-CoA dehydrogenase (hexanoyl-CoA) | FAD + Hexanoyl-CoA (n-C6:0CoA) <-> FADH2 + Trans-Hex-2-enoyl-CoA | cytosol | 1.3.99.3 | WP_042245581.1 or WP_042246658.1 | -
3-hydroxyacyl-CoA dehydratase (3-hydroxyhexanoyl-CoA) | (S)-3-Hydroxyhexanoyl-CoA <-> H2O + Trans-Hex-2-enoyl-CoA | cytosol | 4.2.1.74 | WP_042240559.1 or WP_042244728.1 | -
Acyl-CoA dehydrogenase (octanoyl-CoA) | FAD + Octanoyl-CoA (n-C8:0CoA) <-> FADH2 + Trans-Oct-2-enoyl-CoA | cytosol | 1.3.99.3 | WP_042246658.1 | -
3-hydroxyacyl-CoA dehydratase (3-hydroxyoctanoyl-CoA) | (S)-3-Hydroxyoctanoyl-CoA <-> H2O + Trans-Oct-2-enoyl-CoA | cytosol | 4.2.1.74 | WP_042240559.1 or WP_042244728.1 | -
Acyl-CoA dehydrogenase (decanoyl-CoA) | Decanoyl-CoA (n-C10:0CoA) + FAD <-> Trans-Dec-2-enoyl-CoA + FADH2 | cytosol | 1.3.99.3 | WP_042246658.1 | -
3-hydroxyacyl-CoA dehydratase (3-hydroxydecanoyl-CoA) | (S)-3-Hydroxydecanoyl-CoA <-> Trans-Dec-2-enoyl-CoA + H2O | cytosol | 4.2.1.74 | WP_042240559.1 or WP_042244728.1 | -
Acyl-CoA dehydrogenase (dodecanoyl-CoA) | Dodecanoyl-CoA (n-C12:0CoA) + FAD -> Trans-Dodec-2-enoyl-CoA + FADH2 | cytosol | 1.3.99.3 | WP_042246658.1 | -
3-hydroxyacyl-CoA dehydratase (3-hydroxydodecanoyl-CoA) | (S)-3-Hydroxydodecanoyl-CoA <-> Trans-Dodec-2-enoyl-CoA + H2O | cytosol | 4.2.1.74 | WP_042240559.1 or WP_042244728.1 | -
Acyl-CoA dehydrogenase (tetradecanoyl-CoA) | FAD + Tetradecanoyl-CoA (n-C14:0CoA) <-> FADH2 + Trans-Tetradec-2-enoyl-CoA | cytosol | 1.3.99.3 | WP_042246658.1 | -
3-cis-2-trans-enoyl-CoA isomerase | Tetradecenoyl-CoA (n-C14:1CoA) <-> Trans-Tetradec-2-enoyl-CoA | cytosol | 5.3.3.8 | WP_042240559.1 or WP_042244728.1 | -
3-hydroxyacyl-CoA dehydratase (3-hydroxytetradecanoyl-CoA) | (S)-3-Hydroxytetradecanoyl-CoA <-> H2O + Trans-Tetradec-2-enoyl-CoA | cytosol | 4.2.1.74 | WP_042240559.1 or WP_042244728.1 | -
Acyl-CoA dehydrogenase (octadecanoyl-CoA) | FAD + Stearoyl-CoA (n-C18:0CoA) <-> FADH2 + Trans-Octadec-2-enoyl-CoA | cytosol | - | WP_042246658.1 | -
3-cis-2-trans-enoyl-CoA isomerase | Octadecenoyl-CoA (n-C18:1CoA) <-> Trans-Octadec-2-enoyl-CoA | cytosol | 5.3.3.8 | WP_042240559.1 or WP_042244728.1 | -
3-hydroxyacyl-CoA dehydratase (3-hydroxyoctadecanoyl-CoA) | (S)-3-Hydroxyoctadecanoyl-CoA <-> H2O + Trans-Octadec-2-enoyl-CoA | cytosol | 4.2.1.134 | WP_042240559.1 or WP_042244728.1 | -
3-hydroxyacyl-CoA dehydrogenase (acetoacetyl-CoA) | Acetoacetyl-CoA + H+ + NADH <-> (S)-3-Hydroxybutanoyl-CoA + NAD+ | cytosol | 1.1.1.35 | WP_042246120.1 | -
3-hydroxyacyl-CoA dehydrogenase (3-oxohexanoyl-CoA) | 3-Oxohexanoyl-CoA + H+ + NADH <-> (S)-3-Hydroxyhexanoyl-CoA + NAD+ | cytosol | 1.1.1.35 | WP_042242601.1 or WP_042246120.1 | -
3-hydroxyacyl-CoA dehydrogenase (3-oxooctanoyl-CoA) | 3-Oxooctanoyl-CoA + H+ + NADH <-> (S)-3-Hydroxyoctanoyl-CoA + NAD+ | cytosol | 1.1.1.35 | WP_042242601.1 or WP_042246120.1 | -
3-hydroxyacyl-CoA dehydrogenase (3-oxodecanoyl-CoA) | 3-Oxodecanoyl-CoA + H+ + NADH <-> (S)-3-Hydroxydecanoyl-CoA + NAD+ | cytosol | 1.1.1.35 | WP_042242601.1 or WP_042246120.1 | -
3-hydroxyacyl-CoA dehydrogenase (3-oxododecanoyl-CoA) | 3-Oxododecanoyl-CoA + H+ + NADH <-> (S)-3-Hydroxydodecanoyl-CoA + NAD+ | cytosol | 1.1.1.35 | WP_042242601.1 or WP_042246120.1 | -
3-hydroxyacyl-CoA dehydrogenase (3-oxotetradecanoyl-CoA) | 3-Oxotetradecanoyl-CoA + H+ + NADH <-> (S)-3-Hydroxytetradecanoyl-CoA + NAD+ | cytosol | 1.1.1.35 | WP_042242601.1 or WP_042246120.1 | -
3-hydroxyacyl-CoA dehydrogenase (3-oxooctadecanoyl-CoA), peroxisomal | 3-Oxooctadecanoyl-CoA + H+ + NADH <-> (S)-3-Hydroxyoctadecanoyl-CoA + NAD+ | cytosol | 1.1.1.35 | WP_042246120.1 | -
3-hydroxyacyl-CoA dehydrogenase (3-oxooctadecanoyl-CoA) | (S)-3-Hydroxyoctadecanoyl-CoA + NAD+ -> 3-Oxooctadecanoyl-CoA + H+ + NADH | cytosol | 1.1.1.35 | - | -